Galactose metabolism in Corynebacterium hiratae

Class: Carbohydrate metabolism. Proteins placed by automatic annotation (unreviewed entries).

Member: UDP-glucose 4-epimerase (EC 5.1.3.2). Genes: galE (FNY97_01670, A0A553G3H7)
  UDP-alpha-D-glucose = UDP-alpha-D-galactose [RHEA:22168]
